Purine metabolism - Fibrella sp. ES10-3-2-2
KEGG pathway fib00230
Organism: Fibrella sp. ES10-3-2-2 (Prokaryotes > Bacteria > Bacteroidota > Fibrella)
Projected from a reference pathway through KEGG orthologs, so not all of it need apply to this organism.
Class: Metabolism > Nucleotide metabolism

## De novo purine biosynthesis, PRPP + glutamine => IMP (module M00048, complete in this genome)
1) 5-Phospho-alpha-D-ribose 1-diphosphate + L-Glutamine => 5-Phosphoribosylamine. 5-Phosphoribosylamine + Diphosphate + L-Glutamate <=> L-Glutamine + 5-Phospho-alpha-D-ribose 1-diphosphate + H2O (R01072, EC 2.4.2.14). Catalysed by amidophosphoribosyltransferase: A6C57_14775.
2) 5-Phosphoribosylamine => 5'-Phosphoribosylglycinamide. ATP + 5-Phosphoribosylamine + Glycine <=> ADP + Orthophosphate + 5'-Phosphoribosylglycinamide (R04144, EC 6.3.4.13). Catalysed by phosphoribosylamine---glycine ligase: A6C57_06020.
3) 5'-Phosphoribosylglycinamide => 5'-Phosphoribosyl-N-formylglycinamide. 10-Formyltetrahydrofolate + 5'-Phosphoribosylglycinamide <=> Tetrahydrofolate + 5'-Phosphoribosyl-N-formylglycinamide (R04325, EC 2.1.2.2). Catalysed by phosphoribosylglycinamide formyltransferase 1: A6C57_20960.
4) 5'-Phosphoribosyl-N-formylglycinamide => 2-(Formamido)-N1-(5'-phosphoribosyl)acetamidine. ATP + 5'-Phosphoribosyl-N-formylglycinamide + L-Glutamine + H2O <=> ADP + Orthophosphate + 2-(Formamido)-N1-(5'-phosphoribosyl)acetamidine + L-Glutamate (R04463, EC 6.3.5.3). Catalysed by phosphoribosylformylglycinamidine synthase subunit PurS: A6C57_24595; phosphoribosylformylglycinamidine synthase subunit PurQ / glutaminase: A6C57_04950; phosphoribosylformylglycinamidine synthase subunit PurL: A6C57_18940.
5) 2-(Formamido)-N1-(5'-phosphoribosyl)acetamidine => Aminoimidazole ribotide. ATP + 2-(Formamido)-N1-(5'-phosphoribosyl)acetamidine <=> ADP + Orthophosphate + Aminoimidazole ribotide (R04208, EC 6.3.3.1). Catalysed by phosphoribosylformylglycinamidine cyclo-ligase: A6C57_03035.
6) Aminoimidazole ribotide => 5-Carboxyamino-1-(5-phospho-D-ribosyl)imidazole. ATP + Aminoimidazole ribotide + HCO3- <=> ADP + Orthophosphate + 5-Carboxyamino-1-(5-phospho-D-ribosyl)imidazole (R07404, EC 6.3.4.18). Catalysed by 5-(carboxyamino)imidazole ribonucleotide synthase: A6C57_04700.
7) 5-Carboxyamino-1-(5-phospho-D-ribosyl)imidazole <=> 1-(5-Phospho-D-ribosyl)-5-amino-4-imidazolecarboxylate (R07405, EC 5.4.99.18). Catalysed by 5-(carboxyamino)imidazole ribonucleotide mutase: A6C57_03000.
8) 1-(5-Phospho-D-ribosyl)-5-amino-4-imidazolecarboxylate <=> 1-(5'-Phosphoribosyl)-5-amino-4-(N-succinocarboxamide)-imidazole. ATP + 1-(5-Phospho-D-ribosyl)-5-amino-4-imidazolecarboxylate + L-Aspartate <=> ADP + Orthophosphate + 1-(5'-Phosphoribosyl)-5-amino-4-(N-succinocarboxamide)-imidazole (R04591, EC 6.3.2.6). Catalysed by phosphoribosylaminoimidazole-succinocarboxamide synthase: A6C57_22910.
9) 1-(5'-Phosphoribosyl)-5-amino-4-(N-succinocarboxamide)-imidazole <=> 1-(5'-Phosphoribosyl)-5-amino-4-imidazolecarboxamide. 1-(5'-Phosphoribosyl)-5-amino-4-(N-succinocarboxamide)-imidazole <=> Fumarate + 1-(5'-Phosphoribosyl)-5-amino-4-imidazolecarboxamide (R04559, EC 4.3.2.2). Catalysed by adenylosuccinate lyase: A6C57_08930.
10) 1-(5'-Phosphoribosyl)-5-amino-4-imidazolecarboxamide => 1-(5'-Phosphoribosyl)-5-formamido-4-imidazolecarboxamide. 10-Formyltetrahydrofolate + 1-(5'-Phosphoribosyl)-5-amino-4-imidazolecarboxamide <=> Tetrahydrofolate + 1-(5'-Phosphoribosyl)-5-formamido-4-imidazolecarboxamide (R04560, EC 2.1.2.3). Catalysed by phosphoribosylaminoimidazolecarboxamide formyltransferase / IMP cyclohydrolase: A6C57_08885.
11) 1-(5'-Phosphoribosyl)-5-formamido-4-imidazolecarboxamide <=> IMP. IMP + H2O <=> 1-(5'-Phosphoribosyl)-5-formamido-4-imidazolecarboxamide (R01127, EC 3.5.4.10). Catalysed by phosphoribosylaminoimidazolecarboxamide formyltransferase / IMP cyclohydrolase: A6C57_08885.

## Adenine ribonucleotide degradation, AMP => Urate (module M00958, complete in this genome)
1) AMP => IMP. Reaction R00181. No gene is listed for this step.
2) IMP => Inosine. IMP + H2O <=> Inosine + Orthophosphate (R01126, EC 3.1.3.5). Catalysed by 5'-nucleotidase: A6C57_04945, A6C57_17495; 5'/3'-nucleotidase: A6C57_03670.
3) From the substrate of step 1: AMP => Adenosine. AMP + H2O <=> Adenosine + Orthophosphate (R00183, EC 3.1.3.5). Catalysed by 5'-nucleotidase: A6C57_04945, A6C57_17495; 5'/3'-nucleotidase: A6C57_03670.
4) Adenosine => Inosine. Adenosine + H2O <=> Inosine + Ammonia (R01560, EC 3.5.4.4). Catalysed by purine-nucleoside/S-methyl-5'-thioadenosine phosphorylase / adenosine deaminase: A6C57_18280.
5) Inosine <=> Hypoxanthine. Inosine + Orthophosphate <=> Hypoxanthine + alpha-D-Ribose 1-phosphate (R01863, EC 2.4.2.1). Catalysed by purine-nucleoside/S-methyl-5'-thioadenosine phosphorylase / adenosine deaminase: A6C57_18280.
6) Hypoxanthine => Xanthine. Hypoxanthine + NAD+ + H2O <=> Xanthine + NADH + H+ (R01768, EC 1.17.1.4). Catalysed by xanthine dehydrogenase YagR molybdenum-binding subunit: A6C57_18785, A6C57_19025, A6C57_21250, A6C57_21300; xanthine dehydrogenase YagS FAD-binding subunit: A6C57_18780, A6C57_19030, A6C57_21245, A6C57_21305; xanthine dehydrogenase YagT iron-sulfur-binding subunit: A6C57_18775, A6C57_19035, A6C57_21240, A6C57_21310.
7) Xanthine => Urate. Xanthine + NAD+ + H2O <=> Urate + NADH + H+ (R02103, EC 1.17.1.4). Catalysed by xanthine dehydrogenase YagR molybdenum-binding subunit: A6C57_18785, A6C57_19025, A6C57_21250, A6C57_21300; xanthine dehydrogenase YagS FAD-binding subunit: A6C57_18780, A6C57_19030, A6C57_21245, A6C57_21305; xanthine dehydrogenase YagT iron-sulfur-binding subunit: A6C57_18775, A6C57_19035, A6C57_21240, A6C57_21310.

## Guanine ribonucleotide biosynthesis, IMP => GDP,GTP (module M00050, complete in this genome)
1) IMP => Xanthosine 5'-phosphate. IMP + NAD+ + H2O <=> Xanthosine 5'-phosphate + NADH + H+ (R01130, EC 1.1.1.205). Catalysed by IMP dehydrogenase: A6C57_00895.
2) Xanthosine 5'-phosphate => GMP. ATP + Xanthosine 5'-phosphate + Ammonia <=> AMP + Diphosphate + GMP (R01230, EC 6.3.5.2). Catalysed by GMP synthase (glutamine-hydrolysing): guaA (A6C57_17170). Alternatively: ATP + Xanthosine 5'-phosphate + L-Glutamine + H2O <=> AMP + Diphosphate + GMP + L-Glutamate (R01231, EC 6.3.5.2). Catalysed by GMP synthase (glutamine-hydrolysing): guaA.
3) GMP <=> GDP. ATP + GMP <=> ADP + GDP (R00332, EC 2.7.4.8). Catalysed by guanylate kinase: A6C57_06660.
4) GDP <=> GTP. ATP + GDP <=> ADP + GTP (R00330, EC 2.7.4.6). Catalysed by nucleoside-diphosphate kinase: A6C57_05055.

## Adenine ribonucleotide biosynthesis, IMP => ADP,ATP (module M00049, complete in this genome)
1) IMP => N6-(1,2-Dicarboxyethyl)-AMP. GTP + IMP + L-Aspartate <=> GDP + Orthophosphate + N6-(1,2-Dicarboxyethyl)-AMP (R01135, EC 6.3.4.4). Catalysed by adenylosuccinate synthase: A6C57_24015.
2) N6-(1,2-Dicarboxyethyl)-AMP => AMP. N6-(1,2-Dicarboxyethyl)-AMP <=> Fumarate + AMP (R01083, EC 4.3.2.2). Catalysed by adenylosuccinate lyase: A6C57_08930.
3) AMP <=> ADP. ATP + AMP <=> 2 ADP (R00127, EC 2.7.4.3). Catalysed by adenylate kinase: A6C57_09070.
4) ADP <=> ATP. ATP + NDP <=> ADP + Nucleoside triphosphate (R00331, EC 2.7.4.6). Catalysed by nucleoside-diphosphate kinase: A6C57_05055.

## Deoxyribonucleotide biosynthesis, ADP/GDP/CDP/UDP => dATP/dGTP/dCTP/dUTP (module M00053, complete in this genome)
1) ADP => dADP. dADP + Thioredoxin disulfide + H2O <=> Thioredoxin + ADP (R02017, EC 1.17.4.1). Catalysed by ribonucleoside-diphosphate reductase alpha chain: A6C57_07215; ribonucleoside-diphosphate reductase beta chain: A6C57_09205.
2) dADP <=> dATP. ATP + dADP <=> ADP + dATP (R01137, EC 2.7.4.6). Catalysed by nucleoside-diphosphate kinase: A6C57_05055.
3) New starting compound: GDP => dGDP. dGDP + Thioredoxin disulfide + H2O <=> GDP + Thioredoxin (R02019, EC 1.17.4.1). Catalysed by ribonucleoside-diphosphate reductase alpha chain: A6C57_07215; ribonucleoside-diphosphate reductase beta chain: A6C57_09205.
4) dGDP <=> dGTP. ATP + dGDP <=> ADP + dGTP (R01857, EC 2.7.4.6). Catalysed by nucleoside-diphosphate kinase: A6C57_05055.
5) New starting compound: CDP => dCDP. dCDP + Thioredoxin disulfide + H2O <=> Thioredoxin + CDP (R02024, EC 1.17.4.1). Catalysed by ribonucleoside-diphosphate reductase alpha chain: A6C57_07215; ribonucleoside-diphosphate reductase beta chain: A6C57_09205.
6) dCDP => dCTP. ATP + dCDP <=> ADP + dCTP (R02326, EC 2.7.4.6). Catalysed by nucleoside-diphosphate kinase: A6C57_05055.
7) New starting compound: UDP => dUDP. dUDP + Thioredoxin disulfide + H2O <=> Thioredoxin + UDP (R02018, EC 1.17.4.1). Catalysed by ribonucleoside-diphosphate reductase alpha chain: A6C57_07215; ribonucleoside-diphosphate reductase beta chain: A6C57_09205.
8) dUDP => dUTP. ATP + dUDP <=> ADP + dUTP (R02331, EC 2.7.4.6). Catalysed by nucleoside-diphosphate kinase: A6C57_05055.

## Guanine ribonucleotide degradation, GMP => Urate (module M00959, complete in this genome)
1) GMP => Guanosine. GMP + H2O <=> Guanosine + Orthophosphate (R01227, EC 3.1.3.5). Catalysed by 5'-nucleotidase: A6C57_04945, A6C57_17495; 5'/3'-nucleotidase: A6C57_03670.
2) Guanosine <=> Guanine. Guanosine + Orthophosphate <=> Guanine + alpha-D-Ribose 1-phosphate (R02147, EC 2.4.2.1). Catalysed by purine-nucleoside/S-methyl-5'-thioadenosine phosphorylase / adenosine deaminase: A6C57_18280.
3) Guanine => Xanthine. Guanine + H2O <=> Xanthine + Ammonia (R01676, EC 3.5.4.3). Catalysed by guanine deaminase: A6C57_23045.
4) Xanthine => Urate. Reaction R02103 (A6C57_18785, A6C57_19025, A6C57_21250, A6C57_21300, A6C57_18780, A6C57_19030, A6C57_21245, A6C57_21305, A6C57_18775, A6C57_19035, A6C57_21240, A6C57_21310), as in step 7 of module M00958.

## Further reactions
* D-Ribose 5-phosphate => 5-Phospho-alpha-D-ribose 1-diphosphate. ATP + D-Ribose 5-phosphate <=> AMP + 5-Phospho-alpha-D-ribose 1-diphosphate (R01049, EC 2.7.6.1). Catalysed by ribose-phosphate pyrophosphokinase: A6C57_19835.
* AMP => Adenine. AMP + H2O <=> Adenine + D-Ribose 5-phosphate (R00182, EC 3.2.2.4). Catalysed by AMP nucleosidase: A6C57_24825.
* Adenine => Hypoxanthine. Adenine + H2O <=> Hypoxanthine + Ammonia (R01244, EC 3.5.4.2). Catalysed by adenine deaminase: A6C57_14350.
* Hypoxanthine => IMP. IMP + Diphosphate <=> Hypoxanthine + 5-Phospho-alpha-D-ribose 1-diphosphate (R01132, EC 2.4.2.8). Catalysed by hypoxanthine phosphoribosyltransferase: A6C57_10995.
* Deoxyadenosine => dAMP. ATP + Deoxyadenosine <=> ADP + dAMP (R02089, EC 2.7.1.76). Catalysed by deoxyadenosine/deoxycytidine kinase: A6C57_18030.
* dAMP <=> dADP. ATP + dAMP <=> ADP + dADP (R01547, EC 2.7.4.3). Catalysed by adenylate kinase: A6C57_09070.
* dAMP <=> Deoxyadenosine. dAMP + H2O <=> Deoxyadenosine + Orthophosphate (R02088, EC 3.1.3.5). Catalysed by 5'-nucleotidase: A6C57_04945, A6C57_17495; 5'/3'-nucleotidase: A6C57_03670.
* Adenosine <=> Adenine. Adenosine + Orthophosphate <=> Adenine + alpha-D-Ribose 1-phosphate (R01561, EC 2.4.2.1). Catalysed by purine-nucleoside/S-methyl-5'-thioadenosine phosphorylase / adenosine deaminase: A6C57_18280.
* Xanthine => Xanthosine 5'-phosphate. Xanthosine 5'-phosphate + Diphosphate <=> Xanthine + 5-Phospho-alpha-D-ribose 1-diphosphate (R02142, EC 2.4.2.8). Catalysed by hypoxanthine phosphoribosyltransferase: A6C57_10995.
* Xanthosine 5'-phosphate => Xanthosine. Xanthosine 5'-phosphate + H2O <=> Xanthosine + Orthophosphate (R02719, EC 3.1.3.5). Catalysed by 5'-nucleotidase: A6C57_04945, A6C57_17495; 5'/3'-nucleotidase: A6C57_03670.
* ATP => 3',5'-Cyclic AMP. ATP <=> 3',5'-Cyclic AMP + Diphosphate (R00089, EC 4.6.1.1). Catalysed by adenylate cyclase: A6C57_02985.
* 3',5'-Cyclic AMP => AMP. 3',5'-Cyclic AMP + H2O <=> AMP (R00191, EC 3.1.4.53). Catalysed by 3',5'-cyclic-AMP phosphodiesterase: A6C57_00900.
* Guanine => GMP. GMP + Diphosphate <=> Guanine + 5-Phospho-alpha-D-ribose 1-diphosphate (R01229, EC 2.4.2.8). Catalysed by hypoxanthine phosphoribosyltransferase: A6C57_10995.
* dGTP => dGMP. dGTP + H2O <=> dGMP + Diphosphate (R01855, EC 3.6.1.-). Catalysed by XTP/dITP diphosphohydrolase: A6C57_13380.
* dGMP <=> Deoxyguanosine. dGMP + H2O <=> Deoxyguanosine + Orthophosphate (R01968, EC 3.1.3.5). Catalysed by 5'-nucleotidase: A6C57_04945, A6C57_17495; 5'/3'-nucleotidase: A6C57_03670.
* dGMP <=> dGDP. ATP + dGMP <=> ADP + dGDP (R02090, EC 2.7.4.8). Catalysed by guanylate kinase: A6C57_06660.
* N6-Succino-2-amino-2'-deoxyadenylate => dZMP. N6-Succino-2-amino-2'-deoxyadenylate <=> dZMP + Fumarate (R12851, EC 4.3.2.2). Catalysed by adenylosuccinate lyase: A6C57_08930.
* dZMP => dZDP. dZMP + ATP <=> dZDP + ADP (R12852, EC 2.7.4.8). Catalysed by guanylate kinase: A6C57_06660.
* dZDP => dZTP. dZDP + ATP <=> dZTP + ADP (R12853, EC 2.7.4.6). Catalysed by nucleoside-diphosphate kinase: A6C57_05055.
* GTP => Guanosine 3'-diphosphate 5'-triphosphate. ATP + GTP <=> AMP + Guanosine 3'-diphosphate 5'-triphosphate (R00429, EC 2.7.6.5). Catalysed by GTP diphosphokinase / guanosine-3',5'-bis(diphosphate) 3'-diphosphatase: A6C57_24005.
* Guanosine 3'-diphosphate 5'-triphosphate <=> Guanosine 3',5'-bis(diphosphate). Guanosine 3'-diphosphate 5'-triphosphate + H2O <=> Guanosine 3',5'-bis(diphosphate) + Orthophosphate (R03409, EC 3.6.1.11, 3.6.1.40). Catalysed by exopolyphosphatase / guanosine-5'-triphosphate,3'-diphosphate pyrophosphatase: A6C57_16920, A6C57_24100.
* Guanosine 3',5'-bis(diphosphate) <=> GDP. Guanosine 3',5'-bis(diphosphate) + H2O <=> GDP + Diphosphate (R00336, EC 3.1.7.2). Catalysed by GTP diphosphokinase / guanosine-3',5'-bis(diphosphate) 3'-diphosphatase: A6C57_24005.
* GTP => 3',5'-Cyclic GMP. GTP <=> 3',5'-Cyclic GMP + Diphosphate (R00434, EC 4.6.1.1). Catalysed by adenylate cyclase: A6C57_02985.
* IDP <=> ITP. ATP + IDP <=> ADP + ITP (R00722, EC 2.7.4.6). Catalysed by nucleoside-diphosphate kinase: A6C57_05055.
* ITP => IMP. ITP + H2O <=> IMP + Diphosphate (R00720, EC 3.6.1.66). Catalysed by XTP/dITP diphosphohydrolase: A6C57_13380.
* ADP-ribose => alpha-D-Ribose 1-phosphate. ADP-ribose + H2O <=> alpha-D-Ribose 1-phosphate + AMP (R01885, EC 3.6.1.21). Catalysed by ADP-sugar diphosphatase: A6C57_09770.
* alpha-D-Ribose 1-phosphate <=> D-Ribose 5-phosphate (R01057, EC 5.4.2.2). Catalysed by phosphoglucomutase: A6C57_15695.
* XTP => Xanthosine 5'-phosphate. XTP + H2O <=> Xanthosine 5'-phosphate + Diphosphate (R02720, EC 3.6.1.66). Catalysed by XTP/dITP diphosphohydrolase: A6C57_13380.
* dIDP <=> dITP. ATP + dIDP <=> ADP + dITP (R03530, EC 2.7.4.6). Catalysed by nucleoside-diphosphate kinase: A6C57_05055.
* dITP => 2'-Deoxyinosine 5'-phosphate. dITP + H2O <=> 2'-Deoxyinosine 5'-phosphate + Diphosphate (R03531, EC 3.6.1.66). Catalysed by XTP/dITP diphosphohydrolase: A6C57_13380.
* 3'-AMP => Adenosine. 3'-AMP + H2O <=> Adenosine + Orthophosphate (R01562, EC 3.1.3.6). Catalysed by 5'/3'-nucleotidase: A6C57_03670.
* Guanosine 3'-phosphate => Guanosine. Guanosine 3'-phosphate + H2O <=> Guanosine + Orthophosphate (R02148, EC 3.1.3.6). Catalysed by 5'/3'-nucleotidase: A6C57_03670.
* Sulfate => Adenylyl sulfate. ATP + Sulfate <=> Diphosphate + Adenylyl sulfate (R00529, EC 2.7.7.4). Catalysed by sulfate adenylyltransferase subunit 1: A6C57_18795; sulfate adenylyltransferase subunit 2: A6C57_18800.

## Modules complete in this genome
* De novo purine biosynthesis, PRPP + glutamine => IMP (M00048)
* Adenine ribonucleotide biosynthesis, IMP => ADP,ATP (M00049)
* Guanine ribonucleotide biosynthesis, IMP => GDP,GTP (M00050)
* Deoxyribonucleotide biosynthesis, ADP/GDP/CDP/UDP => dATP/dGTP/dCTP/dUTP (M00053)
* PRPP biosynthesis, ribose-5P => PRPP (M00005)
* Guanine ribonucleotide degradation, GMP => Urate (M00959)
* Adenine ribonucleotide degradation, AMP => Urate (M00958)
